# Protein homeostasis > autophagy > phagophore expansion > membrane shuttling > ATG9-2-18 membrane-recruiting complex

Organism: Acer truncatum
Source: MapMan bin assignment (PLAZA 5.0)

Protein homeostasis > autophagy > phagophore expansion > membrane shuttling > ATG9-2-18 membrane-recruiting complex > component ATG9 (1):
Atru.chr5.1648

Protein homeostasis > autophagy > phagophore expansion > membrane shuttling > ATG9-2-18 membrane-recruiting complex > component ATG2 (2):
Atru.chr5.2729 Atru.chr5.2730

Protein homeostasis > autophagy > phagophore expansion > membrane shuttling > ATG9-2-18 membrane-recruiting complex > component ATG18 (8):
- Atru.chr7.414
- Atru.chr12.210
- Atru.chr5.1317
- Atru.chr2.524
- Atru.chr2.16
- Atru.chr2.3205
- Atru.chr5.1216
- Atru.chr5.1316

Identifier: 19.3.3.5.1
Parent bin: Protein homeostasis > autophagy > phagophore expansion > membrane shuttling
Child terms with annotated genes: Protein homeostasis > autophagy > phagophore expansion > membrane shuttling > ATG9-2-18 membrane-recruiting complex > component ATG9 (1); Protein homeostasis > autophagy > phagophore expansion > membrane shuttling > ATG9-2-18 membrane-recruiting complex > component ATG2 (2); Protein homeostasis > autophagy > phagophore expansion > membrane shuttling > ATG9-2-18 membrane-recruiting complex > component ATG18 (8)
